Lysine biosynthesis - Sphaerospermopsis torques-reginae
KEGG pathway stoq00300
Organism: Sphaerospermopsis torques-reginae (Prokaryotes > Bacteria > Cyanobacteriota > Sphaerospermopsis)
Genes are placed on KEGG's reference pathway by orthology. The organism may not use every step.
Only part of this genome's gene assignments is listed here.
Class: Metabolism > Amino acid metabolism

Lysine biosynthesis, DAP aminotransferase pathway, aspartate => lysine (module M00527, complete in this genome)
1) L-Aspartate => 4-Phospho-L-aspartate. ATP + L-Aspartate <=> ADP + 4-Phospho-L-aspartate (R00480, EC 2.7.2.4). Catalysed by aspartate kinase: K2F26_00565.
2) 4-Phospho-L-aspartate => L-Aspartate 4-semialdehyde. L-Aspartate 4-semialdehyde + Orthophosphate + NADP+ <=> 4-Phospho-L-aspartate + NADPH + H+ (R02291, EC 1.2.1.11). Catalysed by aspartate-semialdehyde dehydrogenase: K2F26_21755.
3) L-Aspartate 4-semialdehyde => (2S,4S)-4-Hydroxy-2,3,4,5-tetrahydrodipicolinate. L-Aspartate 4-semialdehyde + Pyruvate <=> (2S,4S)-4-Hydroxy-2,3,4,5-tetrahydrodipicolinate + H2O (R10147, EC 4.3.3.7). Catalysed by 4-hydroxy-tetrahydrodipicolinate synthase: dapA (K2F26_21760).
4) (2S,4S)-4-Hydroxy-2,3,4,5-tetrahydrodipicolinate => 2,3,4,5-Tetrahydrodipicolinate. 2,3,4,5-Tetrahydrodipicolinate + NAD+ + H2O <=> (2S,4S)-4-Hydroxy-2,3,4,5-tetrahydrodipicolinate + NADH + H+ (R04198, EC 1.17.1.8). Catalysed by 4-hydroxy-tetrahydrodipicolinate reductase: dapB (K2F26_09305). Alternatively: 2,3,4,5-Tetrahydrodipicolinate + NADP+ + H2O <=> (2S,4S)-4-Hydroxy-2,3,4,5-tetrahydrodipicolinate + NADPH + H+ (R04199, EC 1.17.1.8). Catalysed by 4-hydroxy-tetrahydrodipicolinate reductase: dapB.
5) 2,3,4,5-Tetrahydrodipicolinate <=> LL-2,6-Diaminoheptanedioate. LL-2,6-Diaminoheptanedioate + 2-Oxoglutarate <=> 2,3,4,5-Tetrahydrodipicolinate + L-Glutamate + H2O (R07613, EC 2.6.1.83). Catalysed by LL-diaminopimelate aminotransferase: K2F26_00410, K2F26_17860.
6) LL-2,6-Diaminoheptanedioate <=> meso-2,6-Diaminoheptanedioate (R02735, EC 5.1.1.7). Catalysed by diaminopimelate epimerase: dapF (K2F26_00160).
7) meso-2,6-Diaminoheptanedioate => L-Lysine. meso-2,6-Diaminoheptanedioate <=> L-Lysine + CO2 (R00451, EC 4.1.1.20). Catalysed by diaminopimelate decarboxylase: lysA (K2F26_00855), K2F26_23440.

Further reactions
N-Succinyl-2-L-amino-6-oxoheptanedioate <=> N-Succinyl-LL-2,6-diaminoheptanedioate. N-Succinyl-LL-2,6-diaminoheptanedioate + 2-Oxoglutarate <=> N-Succinyl-2-L-amino-6-oxoheptanedioate + L-Glutamate (R04475, EC 2.6.1.17). Catalysed by acetylornithine/N-succinyldiaminopimelate aminotransferase: K2F26_02430.
meso-2,6-Diaminoheptanedioate => UDP-N-acetylmuramoyl-L-alanyl-gamma-D-glutamyl-meso-2,6-diaminopimelate. ATP + UDP-N-acetylmuramoyl-L-alanyl-D-glutamate + meso-2,6-Diaminoheptanedioate <=> ADP + Orthophosphate + UDP-N-acetylmuramoyl-L-alanyl-gamma-D-glutamyl-meso-2,6-diaminopimelate (R02788, EC 6.3.2.13). Catalysed by UDP-N-acetylmuramoyl-L-alanyl-D-glutamate--2,6-diaminopimelate ligase: K2F26_16395.
UDP-N-acetylmuramoyl-L-alanyl-gamma-D-glutamyl-meso-2,6-diaminopimelate => UDP-N-acetylmuramoyl-L-alanyl-D-glutamyl-6-carboxy-L-lysyl-D-alanyl-D-alanine. ATP + UDP-N-acetylmuramoyl-L-alanyl-gamma-D-glutamyl-meso-2,6-diaminopimelate + D-Alanyl-D-alanine <=> ADP + Orthophosphate + UDP-N-acetylmuramoyl-L-alanyl-D-glutamyl-6-carboxy-L-lysyl-D-alanyl-D-alanine (R04617, EC 6.3.2.10). Catalysed by UDP-N-acetylmuramoyl-tripeptide--D-alanyl-D-alanine ligase: K2F26_22215.
L-Homoserine <=> L-Aspartate 4-semialdehyde. L-Homoserine + NAD+ <=> L-Aspartate 4-semialdehyde + NADH + H+ (R01773, EC 1.1.1.3). Catalysed by homoserine dehydrogenase: K2F26_20460.
L-Homoserine <=> L-Aspartate 4-semialdehyde. L-Homoserine + NADP+ <=> L-Aspartate 4-semialdehyde + NADPH + H+ (R01775, EC 1.1.1.3). Catalysed by homoserine dehydrogenase: K2F26_20460.

Modules complete in this genome
Lysine biosynthesis, DAP aminotransferase pathway, aspartate => lysine (M00527)
